Organism: Hordeum vulgare subsp. vulgare
Source: BarleyCyc enzyme list, placed on PMN pathways by enzyme name (computationally predicted pathway/genome database)

Reaction steps:
1. uridine + H2O => D-ribofuranose + uracil (EC 3.2.2.3)
   enzyme: uridine nucleosidase, encoded by HORVU.MOREX.r3.7HG0689170
   follows step 3
2. 5-phospho-α-D-ribose 1-diphosphate + uracil => diphosphate + UMP (EC 2.4.2.9)
   enzyme: uracil phosphoribosyltransferase, encoded by HORVU.MOREX.r3.5HG0494000, HORVU.MOREX.r3.1HG0073840, HORVU.MOREX.r3.7HG0683710, HORVU.MOREX.r3.4HG0346620, HORVU.MOREX.r3.4HG0355650
3. UMP + H2O => uridine + phosphate (EC 3.1.3.5)
   no enzyme is linked to this step in the database
   follows step 4
4. uridine + GTP => H+ + UMP + GDP (EC 2.7.1.48)
   no enzyme is linked to this step in the database

Genes (6): HORVU.MOREX.r3.7HG0689170, HORVU.MOREX.r3.5HG0494000, HORVU.MOREX.r3.1HG0073840, HORVU.MOREX.r3.7HG0683710, HORVU.MOREX.r3.4HG0346620, HORVU.MOREX.r3.4HG0355650

The pathway described above is: pyrimidine salvage pathway

Identifier: PWYQT-4445
Pathway class: Pyrimidine Nucleotide Biosynthesis
Linked pathways: 5-phospho-α-D-ribose 1-diphosphate -> PRPP biosynthesis; UMP -> UMP biosynthesis I

Summary (from the reference record of this pathway):
General background: Pyrimidine nucleotide are essential compounds required in a plethora of metabolic events that ensure normal growth, development and reproduction of plants [PMID 16669783]. As true for the nucleotides fabricated in the superpathway of purine nucleotides de novo biosynthesis I pyrimidines are produced in a energy consuming biosynthetic pathway (see UMP biosynthesis), hence plants have developed ways to recycle nucleosides and components in metabolic low-cost pathways such as in the pyrimidine salvage pathway (this pathway). It appears that a tight correlation exists in plants which connects pyrimidine de novo biosynthesis and salvage pathway in a coordinately regulated manner [PMID 15820655]. When cells are at rest the demand for nucleotides can be generally satisfied by reusing preformed nucleosides and bases through the corresponding salvage pathways. It has also been reported that in time of high requisition such as germination, pollen tube growth, flowering, and seed set the salvage pathway appears to be the preferred source for nucleotide production during the first few hours which only later on switches over to the de novo biosynthesis of pyrimidine nucleotides [PMID 14977572]. About the pathway: Uridine 5'-monophosphate (UMP) is the end product of the de novo biosynthesis. UMP can be recycled via two compounds involved in pyrimidine metabolism, i.e. the base uracil and the nucleoside uridine. Uracil is the only base that can be directly reused whereas pyrimidine nucleosides such as uridine and cytidine are restored to their corresponding nucleotides UMP and CMP, respectively [PMID 5075284]. The only enzyme that has been functionally characterized in the Arabidopsis pathway is the bi-functional uridine kinase/ uracil phosphoribosyltransferase (AtUK/UPRT1). The uridine kinase activity was found in the N-terminal region of the gene whereas the uracil phosphoribosyltransferase activity was located in the C-terminal region. The molecular function of UK, i.e. catalyzing the formation of uridine 5'-monophosphate (UMP) from uridine and adenine 5'-triphosphate (ATP) and UPRT, i.e. catalyzing the formation of UMP from uracil and phosphoribosyl-α-1-pyrophosphate (PRPP), respectively was confirmed in mutants and double mutants of E. coli [PMID 17143579]. It has been shown that certain enzymes involved in salvage pathways e.g. uracil phosphoribosyltransferase (UPRT) exist in small gene families in plants with the isoforms being differentially expressed either in the cytosol or plastids [PMID 15806101] [PMID 14593172]. The two other enzymes of the Arabidopsis pyrimidine salvage pathway, i.e. the pyrimidin specific 5'-nucleotidase (EC 3.1.3.5) and the uridine nucleosidase (EC 3.2.2.3) have not yet been cloned and remain to be characterized.
